Organism: Davidia involucrata
Source: MapMan bin assignment (PLAZA 5.0)

Ferrochelatase (3):
Dinv23427, Dinv20711, Dinv27971

Oxygenase (5):
Dinv35981, Dinv36525, Dinv39335, Dinv41508, Dinv41509

Phytochromobilin synthase (2):
Dinv36194, Dinv36196

MapMan bin: Coenzyme metabolism > tetrapyrrol biosynthesis > heme biosynthesis and modification
Identifier: 7.12.5
Parent bin: Coenzyme metabolism > tetrapyrrol biosynthesis
Child terms with annotated genes: Coenzyme metabolism > tetrapyrrol biosynthesis > heme biosynthesis and modification > ferrochelatase (3); Coenzyme metabolism > tetrapyrrol biosynthesis > heme biosynthesis and modification > heme oxygenase (5); Coenzyme metabolism > tetrapyrrol biosynthesis > heme biosynthesis and modification > phytochromobilin synthase (2)
